7,8-dihydroneopterin triphosphate biosynthesis in Cannabis sativa

Class: Cofactor biosynthesis. Proteins placed by automatic annotation (unreviewed entries).

Sub-pathway: 7,8-dihydroneopterin triphosphate from GTP
Step 1 of 1: GTP cyclohydrolase I (EC 3.5.4.16). Genes: G4B88_012983 (A0A7J6FK89), G4B88_003715 (A0A7J6GJM4), evm.TU.04.2197 (A0A803PFZ1)
  GTP + H2O = 7,8-dihydroneopterin 3'-triphosphate + formate + H(+) [RHEA:17473]
